MapMan bin: Protein biosynthesis > ribosome biogenesis > rRNA biosynthesis > post-transcriptional rRNA modification > methylation > rRNA adenosine dimethylase (DIM1A)
Species: Chenopodium quinoa
Database: MapMan bin assignment (PLAZA 5.0)
Identifier: 17.1.1.2.1.1
Parent bin: Protein biosynthesis > ribosome biogenesis > rRNA biosynthesis > post-transcriptional rRNA modification > methylation

Genes assigned to this bin (4):
LOC110733052, AUR62011815, AUR62024655, LOC110734302
